Fatty Acid Metabolism in Aureimonas phyllosphaerae L9 753 KACC 16231 DSM 25026
Subsystem of EMBL GEMs Aureimonas phyllosphaerae L9 753 KACC 16231 DSM 25026, a genome-scale metabolic model of Aureimonas phyllosphaerae L9 753 KACC 16231 DSM 25026. It holds 5 reactions.
The model file names no subsystems; reactions are grouped by the subsystem or pathway that their identifiers have in BiGG, VMH, KEGG or MetaCyc, so a group may be only a fragment of its pathway.

1. FAO10
   ATP + 9 Coenzyme A + 7 Flavin adenine dinucleotide oxidized + 8 H2O + 8 Nicotinamide adenine dinucleotide + Octadecenoate (n-C18:1) => 9 Acetyl-CoA + AMP + 7 Flavin adenine dinucleotide reduced + 8 H+ + 8 Nicotinamide adenine dinucleotide - reduced + Diphosphate  (cytosol)

2. FAO11
   ATP + 8 Coenzyme A + 6 Flavin adenine dinucleotide oxidized + 7 H2O + Hexadecenoate (n-C16:1) + 7 Nicotinamide adenine dinucleotide => 8 Acetyl-CoA + AMP + 6 Flavin adenine dinucleotide reduced + 7 H+ + 7 Nicotinamide adenine dinucleotide - reduced + Diphosphate  (cytosol)

3. Fatty acid oxidation (n-C16:0)
   ATP + 8 Coenzyme A + 7 Flavin adenine dinucleotide oxidized + 7 H2O + Hexadecanoate (n-C16:0) + 7 Nicotinamide adenine dinucleotide => 8 Acetyl-CoA + AMP + 7 Flavin adenine dinucleotide reduced + 7 H+ + 7 Nicotinamide adenine dinucleotide - reduced + Diphosphate  (cytosol)

4. Fatty acid synthase  n C120, EC 2.3.1.85
   Decanoate (n-C10:0) + 3 H+ + Malonyl-CoA + 2 Nicotinamide adenine dinucleotide phosphate - reduced => CO2 + Coenzyme A + Dodecanoate (n-C12:0) + H2O + 2 Nicotinamide adenine dinucleotide phosphate  (cytosol)

5. PLIPA1E180, EC 3.1.1.32
   H2O + Phosphatidylethanolamine (dioctadecanoyl, n-C18:0) => 2-Acyl-sn-glycero-3-phosphoethanolamine (n-C18:0) + H+ + Octadecanoate (n-C18:0)  (cytosol)